D-tagatose 6-phosphate degradation in Listeria grandensis FSL F6-0971

Class: Carbohydrate metabolism. Proteins placed by automatic annotation (unreviewed entries).

Sub-pathway: D-glyceraldehyde 3-phosphate and glycerone phosphate from D-tagatose 6-phosphate
Step 2 of 2: tagatose-bisphosphate aldolase (EC 4.1.2.40). Genes: lacD (PGRAN_05906, W7BU72)
  D-tagatofuranose 1,6-bisphosphate = D-glyceraldehyde 3-phosphate + dihydroxyacetone phosphate [RHEA:22948]
